Organism: Haematobacter genomosp. 1. Proteins placed by automatic annotation (unreviewed entries).

Sub-pathway: FAD from FMN
Step 1 of 1: FAD synthase (EC 2.7.7.2); riboflavin kinase (EC 2.7.1.26). Genes: ribF (CDV49_14900, A0A212A914)
  FMN + ATP + H(+) = FAD + diphosphate [RHEA:17237]
  riboflavin + ATP = FMN + ADP + H(+) [RHEA:14357]

Pathway: FAD biosynthesis (cofactor biosynthesis) in Haematobacter genomosp. 1.
